Organism: Theobroma cacao
Source: PlantRegMap
Method: promoter scan with the factor's binding motif, no further support

Genes with the motif in their promoter (176):
Thecc1EG011989 Thecc1EG006266 Thecc1EG001390 Thecc1EG040899 Thecc1EG043027 Thecc1EG026116 Thecc1EG003001 Thecc1EG008706 Thecc1EG007865 Thecc1EG006687 Thecc1EG010757 Thecc1EG005404 Thecc1EG042453 Thecc1EG007625 Thecc1EG021310 Thecc1EG014680 Thecc1EG016492 Thecc1EG005575 Thecc1EG015714 Thecc1EG011889 Thecc1EG005826 Thecc1EG006417 Thecc1EG003902 Thecc1EG017190 Thecc1EG011962
Thecc1EG022516 Thecc1EG044159 Thecc1EG014942 Thecc1EG037085 Thecc1EG021952 Thecc1EG024202 Thecc1EG007187 Thecc1EG034937 Thecc1EG037254 Thecc1EG043550 Thecc1EG014042 Thecc1EG006796 Thecc1EG024174 Thecc1EG016518 Thecc1EG020920 Thecc1EG020584 Thecc1EG031706 Thecc1EG010659 Thecc1EG023427 Thecc1EG021458 Thecc1EG027856 Thecc1EG028739 Thecc1EG028741 Thecc1EG005192 Thecc1EG033981
Thecc1EG014165 Thecc1EG026788 Thecc1EG027447 Thecc1EG008135 Thecc1EG017481 Thecc1EG015416 Thecc1EG044414 Thecc1EG007287 Thecc1EG006734 Thecc1EG033940 Thecc1EG045882 Thecc1EG007374 Thecc1EG020324 Thecc1EG037219 Thecc1EG006509 Thecc1EG024196 Thecc1EG014900 Thecc1EG030335 Thecc1EG045436 Thecc1EG010519 Thecc1EG039871 Thecc1EG012189 Thecc1EG008732 Thecc1EG020147 Thecc1EG041137
Thecc1EG028361 Thecc1EG029912 Thecc1EG036924 Thecc1EG012008 Thecc1EG046972 Thecc1EG015325 Thecc1EG016640 Thecc1EG034596 Thecc1EG004774 Thecc1EG009574 Thecc1EG042452 Thecc1EG021716 Thecc1EG024222 Thecc1EG000406 Thecc1EG042183 Thecc1EG027857 Thecc1EG016493 Thecc1EG025960 Thecc1EG020583 Thecc1EG037278 Thecc1EG045749 Thecc1EG002483 Thecc1EG028817 Thecc1EG004398 Thecc1EG036757
Thecc1EG007678 Thecc1EG020842 Thecc1EG022507 Thecc1EG041560 Thecc1EG022515 Thecc1EG042278 Thecc1EG021970 Thecc1EG006888 Thecc1EG015949 Thecc1EG036771 Thecc1EG042406 Thecc1EG036837 Thecc1EG035369 Thecc1EG040652 Thecc1EG002848 Thecc1EG022597 Thecc1EG001303 Thecc1EG037631 Thecc1EG034027 Thecc1EG000115 Thecc1EG006390 Thecc1EG016182 Thecc1EG006693 Thecc1EG034382 Thecc1EG031775
Thecc1EG011269 Thecc1EG021900 Thecc1EG007941 Thecc1EG029959 Thecc1EG043898 Thecc1EG000136 Thecc1EG000416 Thecc1EG042231 Thecc1EG016409 Thecc1EG016990 Thecc1EG031864 Thecc1EG006746 Thecc1EG005580 Thecc1EG020181 Thecc1EG036484 Thecc1EG007031 Thecc1EG035349 Thecc1EG030818 Thecc1EG035439 Thecc1EG010660 Thecc1EG005201 Thecc1EG015280 Thecc1EG010269 Thecc1EG000238 Thecc1EG015326
Thecc1EG005037 Thecc1EG025081 Thecc1EG022598 Thecc1EG037852 Thecc1EG037648 Thecc1EG004357 Thecc1EG033788 Thecc1EG030730 Thecc1EG037632 Thecc1EG014653 Thecc1EG028296 Thecc1EG021459 Thecc1EG041622 Thecc1EG029816 Thecc1EG029548 Thecc1EG000495 Thecc1EG036384 Thecc1EG014920 Thecc1EG034758 Thecc1EG037200 Thecc1EG030515 Thecc1EG020577 Thecc1EG018717 Thecc1EG012221 Thecc1EG000972
Thecc1EG005339

Regulon: Thecc1EG014768 targets
